# Nutrient uptake > phosphorus assimilation > phosphate signalling > transcription factor (PHR1)

Organism: Arabidopsis thaliana
Source: MapMan bin assignment (PLAZA 5.0)

Genes assigned to this bin (5):
UNE16, PHR1, AT3G04450, AT3G24120, PHL1

Identifier: 25.3.1.1
Parent bin: Nutrient uptake > phosphorus assimilation > phosphate signalling
